Protein glycosylation in Methanolobus vulcani

Class: Protein modification. Proteins placed by automatic annotation (unreviewed entries).

Other members. Genes: SAMN04488589_0922 (A0A7Z7AWH8), FKV42_11665 (A0A7Z8KPK1)
